Organism: Chondrus crispus

Inferred computationally, by protein orthology, from the curated rice pathway; names of forms and residue numbers follow that pathway's proteins.

Steps:

(1) alpha,alpha-trehalase
Equation: H2O + alpha,alpha'-trehalose → 2 beta-D-glucose
Location: cytosol
Catalyst: CHC_T00009196001, alpha,alpha-trehalase activity (EC 3.2.1.28)
Where:
  beta-D-glucose = D-glucopyranose

Participating genes (1): CHC_T00009196001

These steps make up the pathway: Trehalose degradation II
Plant Reactome R-CCR-1119601; GO: trehalose catabolic process (GO:0005993)

Parent pathway: Carbohydrate metabolism